# Photosynthesis > photophosphorylation > photosystem I > LHC-I complex > component LHCa2

Organism: Phyllostachys edulis
Source: MapMan bin assignment (PLAZA 5.0)

Genes assigned to this bin (2):
- PH02Gene17893
- PH02Gene35419

Identifier: 1.1.4.1.2
Parent bin: Photosynthesis > photophosphorylation > photosystem I > LHC-I complex
